Xylene degradation in Methylobacterium extorquens (strain ATCC 14718 / DSM 1338 / AM1)
Subsystem of Path2Models BMID000000140508, a genome-scale metabolic model of Methylobacterium extorquens (strain ATCC 14718 / DSM 1338 / AM1). It holds 4 reactions and 1 gene.
The model assigns no subsystems; reactions are grouped by the KEGG pathway of their KEGG reaction, so a group may be only a fragment of its pathway. Arrows are two-way because the pipeline did not curate directions.

1. R05247, EC 1.13.11.-, 1.14.12.-
   H(+) + NADH(2-) + dioxygen + p-cumate <-> cis-5,6-dihydroxy-4-isopropylcyclohexa-1,3-dienecarboxylate + NAD(+)  (intracellular)
   Genes: Mex_1p0755
   KEGG R05247

2. acetaldehyde:NAD+ oxidoreductase (CoA-acetylating), EC 1.2.1.10
   H(+) + NADH(2-) + acetyl-CoA(4-) <-> CoA + acetaldehyde + NAD(+)  (intracellular)
   KEGG R00228

3. R05297, EC 4.2.1.132, 4.2.1.80
   2-Hydroxy-cis-hex-2,4-dienoate + H2O <-> 4-hydroxy-2-oxohexanoate  (intracellular)
   KEGG R05297, R05864

4. R05298, EC 4.1.3.-, 4.1.3.39
   pyruvate + propanal <-> 4-hydroxy-2-oxohexanoate  (intracellular)
   KEGG R05298